Pathway: Teichoic acid biosynthesis - Cobetia sp. AM6
KEGG pathway cobe00552
Organism: Cobetia sp. AM6 (Prokaryotes > Bacteria > other Gammaproteobacteria > Cobetia)
The steps and any description are KEGG's general ones. This genome's genes are matched to them by orthology.
Class: Metabolism > Glycan biosynthesis and metabolism

[Reactions]
- di-trans,poly-cis-Undecaprenyl diphosphate => di-trans,poly-cis-Undecaprenyl phosphate. di-trans,poly-cis-Undecaprenyl diphosphate + H2O <=> di-trans,poly-cis-Undecaprenyl phosphate + Orthophosphate (R05627, EC 3.6.1.27). Catalysed by undecaprenyl-diphosphatase: uppP (CLAM6_29880); undecaprenyl-diphosphatase: CLAM6_11880.
